Malonyl-CoA biosynthesis in Methylorubrum salsuginis

Class: Lipid metabolism. Proteins placed by automatic annotation (unreviewed entries).

Sub-pathway: malonyl-CoA from acetyl-CoA
Step 1 of 1: biotin carboxylase (EC 6.3.4.14). Genes: SAMN04488125_102137 (A0A1I3ZXK3)
  N(6)-biotinyl-L-lysyl-[protein] + hydrogencarbonate + ATP = N(6)-carboxybiotinyl-L-lysyl-[protein] + ADP + phosphate + H(+) [RHEA:13501]
Step 1 of 1: acetyl-CoA carboxytransferase (EC 2.1.3.15). Genes: accD (SAMN04488125_10866, A0A1I4EMX3), accA (SAMN04488125_11743, A0A1I4IEQ5)
  N(6)-carboxybiotinyl-L-lysyl-[protein] + acetyl-CoA = N(6)-biotinyl-L-lysyl-[protein] + malonyl-CoA [RHEA:54728]
